Glycerophospholipid metabolism in Senegalia massiliensis
Subsystem of 1720316.4 (emmamglass/ProbioticsAndWomensHealth), a genome-scale metabolic model of Senegalia massiliensis. It holds 14 reactions and 18 genes.
The model file names no subsystems; reactions are grouped by the subsystem or pathway that their identifiers have in BiGG, VMH, KEGG or MetaCyc, so a group may be only a fragment of its pathway.
The model names genes by KEGG entries, such as cld:CLSPO_c29970. These are probably homologs, not this organism's own genes.

1. Glycerophosphodiester phosphodiesterase (Glycerophosphoethanolamine) (rxn29959_c), EC 3.1.4.2, 3.1.4.46
   Glycerophosphoethanolamine + H2O => Glycerol-3-phosphate + H+ + Aminoethanol  (cytosol)
   Genes: cld:CLSPO_c29970 or amt:Amet_3115

2. 1.1.1.8-RXN (rxn37873_c), EC 1.1.1.94
   NAD + Glycerol-3-phosphate <=> NADH + H+ + Glycerone-phosphate  (cytosol)
   Genes: cazo:G3A45_04765

3. Glycerol-3-Phosphate Dehydrogenase (Nad(P)+)-(Nadp) (rxn31786_c), EC 1.1.1.94
   NADP + Glycerol-3-phosphate <=> NADPH + H+ + Glycerone-phosphate  (cytosol)
   Genes: cazo:G3A45_04765

4. RXN-6841 (rxn28327_c), EC 1.1.5.3, 1.1.99.5
   FAD + Glycerol-3-phosphate <=> Glycerone-phosphate + FADH2  (cytosol)
   Genes: crs:FQB35_00135

5. CDPdiacylglycerol:sn-glycerol-3-phosphate 3-phosphatidyltransferase (rxn06045_c), EC 2.7.8.5
   Glycerol-3-phosphate + CDP-diacylglycerol <=> Phosphatidylglycerophosphate + CMP + H+  (cytosol)
   Genes: cazo:G3A45_01700 or hru:Halru_2656

6. Phosphatidylglycerophosphate phosphohydrolase (rxn06080_c), EC 3.1.3.27
   H2O + Phosphatidylglycerophosphate <=> Phosphate + Phosphatidylglycerol  (cytosol)
   Genes: bpu:BPUM_1917

7. Cdp-Diacylglycerol:Phosphatidylglycerol 3-Phosphatidyltransferase (rxn06081_c), EC 2.7.8.-
   CDP-diacylglycerol + Phosphatidylglycerol <=> Cardiolipin + CMP + H+  (cytosol)
   Genes: hals:D7D81_12650

8. cardiolipin synthase (rxn07267_c), EC 2.7.8.-
   2 Phosphatidylglycerol <=> Glycerol + Cardiolipin  (cytosol)
   Genes: cace:CACET_c26490 or gfe:Gferi_16520

9. Phosphatidylglycerol cholinephosphohydrolase (rxn06079_c), EC 3.1.4.3
   Phosphatidylglycerol + H2O <=> H+ + Glycerol-3-phosphate + 1,2-Diacyl-sn-glycerol  (cytosol)
   Genes: gfe:Gferi_23090

10. Phosphatidylethanolamine Ethanolaminephosphohydrolase (rxn06087_c), EC 3.1.4.3
   Phosphatidylethanolamine + H2O <=> Phosphoethanolamine + H+ + 1,2-Diacyl-sn-glycerol  (cytosol)
   Genes: gfe:Gferi_23090

11. Ethanolamine Ammonia-Lyase (Acetaldehyde-Forming) (rxn00539_c), EC 4.3.1.7
   Aminoethanol => Acetaldehyde + NH3  (cytosol)
   Genes: cbar:PATL70BA_2488 or cbar:PATL70BA_2491 or cbar:PATL70BA_2489

12. Sn-Glycero-3-Phosphocholine Glycerophosphohydrolase (rxn33398_c), EC 3.1.4.2, 3.1.4.46
   Glycerophosphocholine + H2O => Choline + H+ + Glycerol-3-phosphate  (cytosol)
   Genes: cld:CLSPO_c29970 or amt:Amet_3115

13. CTP:phosphatidate cytidyltransferase (rxn06043_c), EC 2.7.7.41
   1,2-diacyl-sn-glycerol 3-phosphate + CTP <=> PPi + CDP-diacylglycerol  (cytosol)
   Genes: cazo:G3A45_01845 or fbr:FBFL15_2697

14. Phsophatidyl-L-serine carboxy-lyase (rxn06090_c), EC 4.1.1.65
   ps_BS + H+ <=> CO2 + Phosphatidylethanolamine  (cytosol)
   Genes: lwl:FHG68_12300 or lbl:LBL_1850